Vesicle trafficking > Golgi-ER retrograde trafficking > vesicle tethering > DSL1 tethering complex > component MAG2
Erigeron canadensis, MapMan bin assignment (PLAZA 5.0)

Identifier: 22.2.3.2.1
Parent bin: Vesicle trafficking > Golgi-ER retrograde trafficking > vesicle tethering > DSL1 tethering complex

Genes assigned to this bin (2):
- ECA234G4349
- ECA246G5347
